One subsystem of EMBL GEMs Virgibacillus alimentarius J18T, a genome-scale metabolic model of Virgibacillus alimentarius J18T: 5 reactions and 3 genes.
The model file names no subsystems; reactions are grouped by the subsystem or pathway that their identifiers have in BiGG, VMH, KEGG or MetaCyc, so a group may be only a fragment of its pathway.

reaction | equation | compartment | EC | gene rule | PMID
Acetoin dehydrogenase | NAD+ + R Acetoin -> H+ + NADH + Diacetyl | cytosol | 1.1.1.303 | WP_029266474.1 | -
Acetoin dehydrogenase | NADP+ + R Acetoin -> H+ + NADPH + Diacetyl | cytosol | - | WP_029266474.1 | -
Butyrate kinase | ATP + Butyrate (n-C4:0) -> ADP + Butanoyl phosphate | cytosol | 2.7.2.7 | - | -
Phosphate butyryltransferase | Butanoyl-CoA + Phosphate <-> CoA + Butanoyl phosphate | cytosol | 2.3.1.19 | WP_029269440.1 | -
HCO3 equilibration reaction | CO2 + H2O <-> H+ + Bicarbonate | cytosol | 4.2.1.1 | WP_029270172.1 (can also be spontaneous) | -

Genes: WP_029266474.1, WP_029270172.1, WP_029269440.1

Subsystem: Butanoate metabolism